Target: Nup205
Organism: Mus musculus (translated from human by orthology)
Evidence: text mining, prediction, high-throughput screens or automatic expansion of pathway diagrams; not curated as such by hand
Identifier: B9EJ54

Text-mined or predicted regulation:
Transcription factors without a cited paper, each regulates transcription of Nup205: Cebpa, Ctcf, E2f1, Ets1, Fos, Foxa1, Hnf4a, Mitf, Tfap2c [PAZAR, DoRothEA confidence D]; Glyr1, Gtf2b, Hoxa9, Satb1 [ReMap, DoRothEA confidence D]; Max, Myc [ENCODE-proximal]; Stat1 [ARACNe-GTEx, PAZAR, DoRothEA confidence D]